Purine nucleoside salvage in Polyporus arcularius HHB13444

Class: Purine metabolism. Proteins placed by automatic annotation (unreviewed entries).

Other members. Genes: K466DRAFT_493853 (A0A5C3PCF4)
